# Cell wall organisation > hemicellulose > xyloglucan > modification and degradation

Organism: Glycine max
Source: MapMan bin assignment (MapMan store resource 533)

Cell wall organisation > hemicellulose > xyloglucan > modification and degradation > xyloglucan O-acetyltransferase (AXY9) (2):
LOC100783987, LOC100789581

Cell wall organisation > hemicellulose > xyloglucan > modification and degradation > xyloglucan O-acetyltransferase (AXY4) (13):
- LOC121172655 (protein ALTERED XYLOGLUCAN 4)
- LOC100801798 (protein ALTERED XYLOGLUCAN 4)
- LOC100809648 (protein ALTERED XYLOGLUCAN 4)
- LOC100790002 (protein ALTERED XYLOGLUCAN 4)
- LOC100814460 (protein ALTERED XYLOGLUCAN 4)
- LOC100819246 (protein ALTERED XYLOGLUCAN 4)
- LOC100788415 (protein ALTERED XYLOGLUCAN 4)
- LOC100819929 (protein ALTERED XYLOGLUCAN 4)
- LOC100788943 (protein ALTERED XYLOGLUCAN 4)
- LOC100776316 (protein ALTERED XYLOGLUCAN 4)
- LOC100809774 (protein ALTERED XYLOGLUCAN 4)
- LOC100818320 (protein ALTERED XYLOGLUCAN 4)
- LOC100775716 (protein ALTERED XYLOGLUCAN 4)

Cell wall organisation > hemicellulose > xyloglucan > modification and degradation > 1,2-alpha-fucosidase (3):
LOC100777878 LOC100817294 LOC100808977

Cell wall organisation > hemicellulose > xyloglucan > modification and degradation > 1,2-beta-galactosidase (2):
LOC100815037, LOC100818098

Cell wall organisation > hemicellulose > xyloglucan > modification and degradation > 1,6-alpha-xylosidase (3):
- LOC100808526 (alpha-xylosidase 1)
- LOC100813344 (alpha-xylosidase 1)
- LOC100816950 (alpha-xylosidase 1)

Cell wall organisation > hemicellulose > xyloglucan > modification and degradation > xyloglucan endotransglucosylase/hydrolase (8):
LOC100776165 LOC100796768 LOC100796698 LOC100781528 LOC100817157 LOC100786503 LOC100813742 LOC100792731

Cell wall organisation > hemicellulose > xyloglucan > modification and degradation > alpha-L-fucosidase (FXG) (5):
- glyma.03g006200
- LOC100779094 (esterase)
- LOC100803899 (GDSL esterase/lipase At3g26430)
- LOC100818460 (esterase)
- LOC100819985 (GDSL esterase/lipase At3g26430)

Identifier: 21.2.1.2
Parent bin: Cell wall organisation > hemicellulose > xyloglucan
Child terms with annotated genes: Cell wall organisation > hemicellulose > xyloglucan > modification and degradation > xyloglucan O-acetyltransferase (AXY9) (2); Cell wall organisation > hemicellulose > xyloglucan > modification and degradation > xyloglucan O-acetyltransferase (AXY4) (13); Cell wall organisation > hemicellulose > xyloglucan > modification and degradation > 1,2-alpha-fucosidase (3); Cell wall organisation > hemicellulose > xyloglucan > modification and degradation > 1,2-beta-galactosidase (2); Cell wall organisation > hemicellulose > xyloglucan > modification and degradation > 1,6-alpha-xylosidase (3); Cell wall organisation > hemicellulose > xyloglucan > modification and degradation > xyloglucan endotransglucosylase/hydrolase (8); Cell wall organisation > hemicellulose > xyloglucan > modification and degradation > alpha-L-fucosidase (FXG) (5)
